One subsystem of EMBL GEMs Anaerovirgula multivorans SCA, a genome-scale metabolic model of Anaerovirgula multivorans SCA: 6 reactions and 6 genes.
The model file names no subsystems; reactions are grouped by the subsystem or pathway that their identifiers have in BiGG, VMH, KEGG or MetaCyc, so a group may be only a fragment of its pathway.

1. Allantoinase, EC 3.5.2.5
   Allantoin + H2O => Allantoate + H+  (cytosol)
   Genes: WP_089283602.1 or WP_089284326.1

2. Carbamate kinase, EC 2.7.2.2
   ATP + CO2 + Ammonium <=> ADP + Carbamoyl phosphate + 2 H+  (cytosol)
   Genes: WP_089284157.1

3. Nitric oxide reductase (rubredoxin)
   2 H+ + 2 Nitric oxide + 2 Rubredoxin reduced => H2O + Nitrous oxide + 2 Rubredoxin oxidized  (cytosol)
   Genes: WP_089283041.1 and WP_089283776.1

4. Nitrous oxide reductase (nadh), EC 1.7.99.6
   H+ + Nitrous oxide + NADH => H2O + NAD+ + Nitrogen  (cytosol)
   Genes: WP_089282955.1

5. Nitrite Reductase (Menaquinole-8, periplasm)
   3 Menaquinol 8 [cytosol] + 2 H+ [periplasm] + Nitrite [periplasm] => 3 Menaquinone 8 [cytosol] + 2 H2O [periplasm] + Ammonium [periplasm]

6. Ureidoglycolate hydrolase, EC 3.5.3.19
   2 H+ + H2O + (-)-Ureidoglycolate => CO2 + Glyoxylate + 2 Ammonium  (cytosol)

Genes: WP_089283602.1, WP_089284326.1, WP_089284157.1, WP_089282955.1, WP_089283041.1, WP_089283776.1

Subsystem: Nitrogen metabolism